# Predicted complex IL6ST-OSM
Organism: Homo sapiens
Complex Portal accession: CPX-11565

Components:
- OSM (Oncostatin-M, UniProt P13725)
- IL6ST (Interleukin-6 receptor subunit beta, UniProt P40189)

hu.MAP: huMAP3_02363.1
Evidence: machine learning method evidence used in automatic assertion (ECO:0008004)